A KEGG organism pathway
Organism: Citrobacter tructae (Prokaryotes > Bacteria > Enterobacteria > Citrobacter)
Derived from the reference map by orthology, which does not show that the pathway is active here.
Only part of this genome's gene assignments is listed here.

Reaction sequence 1:
1) Putrescine => gamma-L-Glutamylputrescine. ATP + L-Glutamate + Putrescine <=> ADP + Orthophosphate + gamma-L-Glutamylputrescine (R07414, EC 6.3.1.11). Catalysed by gamma-glutamylputrescine synthase: E4Z61_12070.
2) gamma-L-Glutamylputrescine => gamma-Glutamyl-gamma-aminobutyraldehyde. gamma-L-Glutamylputrescine + H2O + Oxygen <=> gamma-Glutamyl-gamma-aminobutyraldehyde + Ammonia + Hydrogen peroxide (R07415, EC 1.4.3.-). Catalysed by gamma-glutamylputrescine oxidase: E4Z61_12090.
3) gamma-Glutamyl-gamma-aminobutyraldehyde => 4-(L-gamma-Glutamylamino)butanoate. gamma-Glutamyl-gamma-aminobutyraldehyde + NAD+ + H2O <=> 4-(L-gamma-Glutamylamino)butanoate + NADH + H+ (R07417, EC 1.2.1.99). Catalysed by 4-(gamma-glutamylamino)butanal dehydrogenase: puuC (E4Z61_12085). Alternatively: gamma-Glutamyl-gamma-aminobutyraldehyde + NADP+ + H2O <=> 4-(L-gamma-Glutamylamino)butanoate + NADPH + H+ (R07418, EC 1.2.1.99). Catalysed by 4-(gamma-glutamylamino)butanal dehydrogenase: puuC.
4) 4-(L-gamma-Glutamylamino)butanoate => 4-Aminobutanoate. 4-(L-gamma-Glutamylamino)butanoate + H2O <=> 4-Aminobutanoate + L-Glutamate (R07419, EC 3.5.1.94). Catalysed by gamma-glutamyl-gamma-aminobutyrate hydrolase: puuD (E4Z61_12075).

Reaction sequence 2:
1) L-Arginine => N2-Succinyl-L-arginine. Succinyl-CoA + L-Arginine <=> CoA + N2-Succinyl-L-arginine (R00832, EC 2.3.1.109). Catalysed by arginine N-succinyltransferase: astA (E4Z61_03695).
2) N2-Succinyl-L-arginine => N2-Succinyl-L-ornithine. N2-Succinyl-L-arginine + 2 H2O <=> N2-Succinyl-L-ornithine + CO2 + 2 Ammonia (R04189, EC 3.5.3.23). Catalysed by succinylarginine dihydrolase: astB (E4Z61_03705).
3) N2-Succinyl-L-ornithine => N-Succinyl-L-glutamate 5-semialdehyde. N2-Succinyl-L-ornithine + 2-Oxoglutarate <=> N-Succinyl-L-glutamate 5-semialdehyde + L-Glutamate (R04217, EC 2.6.1.81). Catalysed by succinylornithine aminotransferase: E4Z61_03690.
4) N-Succinyl-L-glutamate 5-semialdehyde => N-Succinyl-L-glutamate. N-Succinyl-L-glutamate 5-semialdehyde + NAD+ + H2O <=> N-Succinyl-L-glutamate + NADH + H+ (R05049, EC 1.2.1.71). Catalysed by succinylglutamic semialdehyde dehydrogenase: astD (E4Z61_03700).
5) N-Succinyl-L-glutamate => L-Glutamate. N-Succinyl-L-glutamate + H2O <=> L-Glutamate + Succinate (R00411, EC 3.5.1.96). Catalysed by succinylglutamate desuccinylase: astE (E4Z61_03710).

Reaction sequence 3:
1) L-Glutamate => L-Glutamyl 5-phosphate. ATP + L-Glutamate <=> ADP + L-Glutamyl 5-phosphate (R00239, EC 2.7.2.11). Catalysed by glutamate 5-kinase: proB (E4Z61_12155).
2) L-Glutamyl 5-phosphate => L-Glutamate 5-semialdehyde. L-Glutamate 5-semialdehyde + Orthophosphate + NADP+ <=> L-Glutamyl 5-phosphate + NADPH + H+ (R03313, EC 1.2.1.41). Catalysed by glutamate-5-semialdehyde dehydrogenase: proA (E4Z61_12150).
3) L-Glutamate 5-semialdehyde <=> (S)-1-Pyrroline-5-carboxylate. L-Glutamate 5-semialdehyde <=> (S)-1-Pyrroline-5-carboxylate + H2O (R03314). Non-enzymatic.
4) (S)-1-Pyrroline-5-carboxylate <=> L-Proline. L-Proline + NADP+ <=> (S)-1-Pyrroline-5-carboxylate + NADPH + H+ (R01251, EC 1.5.1.2). Catalysed by pyrroline-5-carboxylate reductase: proC (E4Z61_11695).

Reaction sequence 4:
1) L-Proline => (S)-1-Pyrroline-5-carboxylate. L-Proline + Quinone <=> (S)-1-Pyrroline-5-carboxylate + Hydroquinone (R01253, EC 1.5.5.2). Catalysed by RHH-type transcriptional regulator, proline utilization regulon repressor / proline dehydrogenase / delta 1-pyrroline-5-carboxylate dehydrogenase: putA (E4Z61_08615).
2) (S)-1-Pyrroline-5-carboxylate <=> L-Glutamate 5-semialdehyde. L-Glutamate 5-semialdehyde <=> (S)-1-Pyrroline-5-carboxylate + H2O (R03314). Non-enzymatic.
3) L-Glutamate 5-semialdehyde => L-Glutamate. L-Glutamate 5-semialdehyde + NADP+ + H2O <=> L-Glutamate + NADPH + H+ (R13148, EC 1.2.1.88). Catalysed by RHH-type transcriptional regulator, proline utilization regulon repressor / proline dehydrogenase / delta 1-pyrroline-5-carboxylate dehydrogenase: putA.

Reaction sequence 5 (genes listed for only part of it):
1) L-Arginine => Agmatine. L-Arginine <=> Agmatine + CO2 (R00566, EC 4.1.1.19). Catalysed by arginine decarboxylase: adiA (E4Z61_15020); arginine decarboxylase: speA (E4Z61_20885).
2) Agmatine => Putrescine. Agmatine + H2O <=> Putrescine + Urea (R01157, EC 3.5.3.11). Catalysed by agmatinase: speB (E4Z61_20890).
3) New starting compound: S-Adenosyl-L-methionine => S-Adenosylmethioninamine. Reaction R00178.
4) S-Adenosylmethioninamine + Putrescine => Spermidine. Reaction R01920.

Further reactions:
- (S)-1-Pyrroline-5-carboxylate <=> L-Proline. L-Proline + NAD+ <=> (S)-1-Pyrroline-5-carboxylate + NADH + H+ (R01248, EC 1.5.1.2). Catalysed by pyrroline-5-carboxylate reductase: proC.
- L-Ornithine => Putrescine. L-Ornithine <=> Putrescine + CO2 (R00670, EC 4.1.1.17). Catalysed by ornithine decarboxylase: E4Z61_20750.
- Agmatine => N-Carbamoylputrescine. Agmatine + H2O <=> N-Carbamoylputrescine + Ammonia (R01416, EC 3.5.3.12). Catalysed by agmatine deiminase: E4Z61_12045.
- 4-Aminobutyraldehyde => 4-Aminobutanoate. 4-Aminobutyraldehyde + NAD+ + H2O <=> 4-Aminobutanoate + NADH + H+ (R02549, EC 1.2.1.19). Catalysed by aminobutyraldehyde dehydrogenase: patD (E4Z61_05360).
- Putrescine => N-Acetylputrescine. Acetyl-CoA + Putrescine <=> CoA + N-Acetylputrescine (R01154, EC 2.3.1.57). Catalysed by diamine N-acetyltransferase: speG (E4Z61_04795).
- Putrescine => 4-Aminobutyraldehyde. Putrescine + 2-Oxoglutarate <=> 4-Aminobutyraldehyde + L-Glutamate (R01155, EC 2.6.1.82). Catalysed by putrescine aminotransferase: ygjG (E4Z61_20155).
- Spermidine => 4-Aminobutyraldehyde. Spermidine + Oxygen + H2O <=> 1,3-Diaminopropane + 4-Aminobutyraldehyde + Hydrogen peroxide (R01914, EC 1.5.99.6). Catalysed by spermidine dehydrogenase: E4Z61_04215.
- Spermidine => 4-Aminobutyraldehyde. Spermidine + Acceptor + H2O <=> 1,3-Diaminopropane + 4-Aminobutyraldehyde + Reduced acceptor (R01915, EC 1.5.99.6). Catalysed by spermidine dehydrogenase: E4Z61_04215.
- Creatinine => N-Methylhydantoin. Creatinine + H2O <=> N-Methylhydantoin + Ammonia (R02922, EC 3.5.4.21). Catalysed by cytosine/creatinine deaminase: codA (E4Z61_19455).
- L-Glutamate 5-semialdehyde => L-Glutamate. L-Glutamate 5-semialdehyde + NAD+ + H2O <=> L-Glutamate + NADH + H+ (R00245, EC 1.2.1.88). Catalysed by RHH-type transcriptional regulator, proline utilization regulon repressor / proline dehydrogenase / delta 1-pyrroline-5-carboxylate dehydrogenase: putA.
- (S)-1-Pyrroline-5-carboxylate => L-Glutamate. (S)-1-Pyrroline-5-carboxylate + NAD+ + 2 H2O <=> L-Glutamate + NADH + H+ (R00707, EC 1.2.1.88). Catalysed by RHH-type transcriptional regulator, proline utilization regulon repressor / proline dehydrogenase / delta 1-pyrroline-5-carboxylate dehydrogenase: putA.
- L-1-Pyrroline-3-hydroxy-5-carboxylate => Hydroxyproline. Hydroxyproline + NAD+ <=> L-1-Pyrroline-3-hydroxy-5-carboxylate + NADH + H+ (R03291, EC 1.5.1.2). Catalysed by pyrroline-5-carboxylate reductase: proC.
- L-1-Pyrroline-3-hydroxy-5-carboxylate => Hydroxyproline. Hydroxyproline + NADP+ <=> L-1-Pyrroline-3-hydroxy-5-carboxylate + NADPH + H+ (R03293, EC 1.5.1.2). Catalysed by pyrroline-5-carboxylate reductase: proC.
- L-4-Hydroxyglutamate semialdehyde => L-erythro-4-Hydroxyglutamate. L-erythro-4-Hydroxyglutamate + NADH + H+ <=> L-4-Hydroxyglutamate semialdehyde + NAD+ + H2O (R05051, EC 1.2.1.88). Catalysed by RHH-type transcriptional regulator, proline utilization regulon repressor / proline dehydrogenase / delta 1-pyrroline-5-carboxylate dehydrogenase: putA.
- L-erythro-4-Hydroxyglutamate => (4R)-4-Hydroxy-2-oxoglutarate. L-erythro-4-Hydroxyglutamate + 2-Oxoglutarate <=> (4R)-4-Hydroxy-2-oxoglutarate + L-Glutamate (R05052, EC 2.6.1.1). Catalysed by aspartate aminotransferase: E4Z61_09135.
- L-1-Pyrroline-3-hydroxy-5-carboxylate => L-erythro-4-Hydroxyglutamate. L-1-Pyrroline-3-hydroxy-5-carboxylate + NAD+ + 2 H2O <=> L-erythro-4-Hydroxyglutamate + NADH + H+ (R04444, EC 1.2.1.88). Catalysed by RHH-type transcriptional regulator, proline utilization regulon repressor / proline dehydrogenase / delta 1-pyrroline-5-carboxylate dehydrogenase: putA.
- L-1-Pyrroline-3-hydroxy-5-carboxylate => L-erythro-4-Hydroxyglutamate. L-1-Pyrroline-3-hydroxy-5-carboxylate + NADP+ + 2 H2O <=> L-erythro-4-Hydroxyglutamate + NADPH + H+ (R04445, EC 1.2.1.88). Catalysed by RHH-type transcriptional regulator, proline utilization regulon repressor / proline dehydrogenase / delta 1-pyrroline-5-carboxylate dehydrogenase: putA.

This pathway is Arginine and proline metabolism - Citrobacter tructae.
KEGG pathway citz00330
Class: Metabolism > Amino acid metabolism

Modules complete in this genome:
- GABA biosynthesis, prokaryotes, putrescine => GABA (M00136)
- Proline biosynthesis, glutamate => proline (M00015)
- Arginine succinyltransferase pathway, arginine => glutamate (M00879)
- Proline degradation, proline => glutamate (M00970)
